1,4-dihydroxy-2-naphthoate biosynthesis in Nocardioides psychrotolerans

Class: Quinol/quinone metabolism. Proteins placed by automatic annotation (unreviewed entries).

Sub-pathway: 1,4-dihydroxy-2-naphthoate from chorismate
Step 2 of 7: 2-succinyl-5-enolpyruvyl-6-hydroxy-3-cyclohexene-1-carboxylic-acid synthase (EC 2.2.1.9). Genes: menD (SAMN05216561_108108, A0A1I3I3Y0)
  isochorismate + 2-oxoglutarate + H(+) = 5-enolpyruvoyl-6-hydroxy-2-succinyl-cyclohex-3-ene-1-carboxylate + CO2 [RHEA:25593]
Step 4 of 7: o-succinylbenzoate synthase (EC 4.2.1.113). Genes: menC (SAMN05216561_108109, A0A1I3I4A8)
  (1R,6R)-6-hydroxy-2-succinyl-cyclohexa-2,4-diene-1-carboxylate = 2-succinylbenzoate + H2O [RHEA:10196]
Step 6 of 7: 1,4-dihydroxy-2-naphthoyl-CoA synthase (EC 4.1.3.36). Genes: menB (SAMN05216561_103222, A0A1I3E557)
  2-succinylbenzoyl-CoA + H(+) = 1,4-dihydroxy-2-naphthoyl-CoA + H2O [RHEA:26562]
